# Pinene, camphor and geraniol degradation - Vibrio ruber
KEGG pathway vru00907
Organism: Vibrio ruber (Prokaryotes > Bacteria > other Gammaproteobacteria > Vibrio)
Genes are placed on KEGG's reference pathway by orthology. The organism may not use every step.
Class: Metabolism > Metabolism of terpenoids and polyketides

[Reactions]
* 7-Methyl-3-oxo-6-octenoyl-CoA => 5-Methylhex-4-enoyl-CoA. 7-Methyl-3-oxo-6-octenoyl-CoA + CoA <=> 5-Methylhex-4-enoyl-CoA + Acetyl-CoA (R08091, EC 2.3.1.16). Catalysed by acetyl-CoA acyltransferase: fadI (RND59_00975), fadA (RND59_06280).
* (2E)-5-Methylhexa-2,4-dienoyl-CoA => 3-Hydroxy-5-methylhex-4-enoyl-CoA. (2E)-5-Methylhexa-2,4-dienoyl-CoA + H2O <=> 3-Hydroxy-5-methylhex-4-enoyl-CoA (R08093, EC 4.2.1.17). Catalysed by 3-hydroxyacyl-CoA dehydrogenase / enoyl-CoA hydratase / 3-hydroxybutyryl-CoA epimerase: fadJ (RND59_00970); 3-hydroxyacyl-CoA dehydrogenase / enoyl-CoA hydratase / 3-hydroxybutyryl-CoA epimerase / enoyl-CoA isomerase: fadB (RND59_06285).
* 3-Hydroxy-5-methylhex-4-enoyl-CoA => 5-Methyl-3-oxo-4-hexenoyl-CoA. 3-Hydroxy-5-methylhex-4-enoyl-CoA + NAD+ <=> 5-Methyl-3-oxo-4-hexenoyl-CoA + NADH + H+ (R08094, EC 1.1.1.35). Catalysed by 3-hydroxyacyl-CoA dehydrogenase / enoyl-CoA hydratase / 3-hydroxybutyryl-CoA epimerase: fadJ; 3-hydroxyacyl-CoA dehydrogenase / enoyl-CoA hydratase / 3-hydroxybutyryl-CoA epimerase / enoyl-CoA isomerase: fadB.
* 5-Methyl-3-oxo-4-hexenoyl-CoA => 3-Methylcrotonyl-CoA. 5-Methyl-3-oxo-4-hexenoyl-CoA + CoA <=> 3-Methylcrotonyl-CoA + Acetyl-CoA (R08095, EC 2.3.1.16). Catalysed by acetyl-CoA acyltransferase: fadI, fadA.
* cis-2-Methyl-5-isopropylhexa-2,5-dienoyl-CoA => 3-Hydroxy-2,6-dimethyl-5-methylene-heptanoyl-CoA. cis-2-Methyl-5-isopropylhexa-2,5-dienoyl-CoA + H2O <=> 3-Hydroxy-2,6-dimethyl-5-methylene-heptanoyl-CoA (R06411, EC 4.2.1.17). Catalysed by 3-hydroxyacyl-CoA dehydrogenase / enoyl-CoA hydratase / 3-hydroxybutyryl-CoA epimerase: fadJ; 3-hydroxyacyl-CoA dehydrogenase / enoyl-CoA hydratase / 3-hydroxybutyryl-CoA epimerase / enoyl-CoA isomerase: fadB.
* trans-2-Methyl-5-isopropylhexa-2,5-dienoyl-CoA => 3-Hydroxy-2,6-dimethyl-5-methylene-heptanoyl-CoA. trans-2-Methyl-5-isopropylhexa-2,5-dienoyl-CoA + H2O <=> 3-Hydroxy-2,6-dimethyl-5-methylene-heptanoyl-CoA (R06412, EC 4.2.1.17). Catalysed by 3-hydroxyacyl-CoA dehydrogenase / enoyl-CoA hydratase / 3-hydroxybutyryl-CoA epimerase: fadJ; 3-hydroxyacyl-CoA dehydrogenase / enoyl-CoA hydratase / 3-hydroxybutyryl-CoA epimerase / enoyl-CoA isomerase: fadB.
